DUMP biosynthesis in Solimonas aquatica

Class: Pyrimidine metabolism. Proteins placed by automatic annotation (unreviewed entries).

Sub-pathway: dUMP from dCTP (dUTP route)
Step 1 of 2: dCTP deaminase (EC 3.5.4.13). Genes: dcd (SAMN04488038_10392, A0A1H9CL67)
  dCTP + H2O + H(+) = dUTP + NH4(+) [RHEA:22680]
Step 2 of 2: dUTP diphosphatase (EC 3.6.1.23). Genes: dut (SAMN04488038_107116, A0A1H9GL88)
  dUTP + H2O = dUMP + diphosphate + H(+) [RHEA:10248]
